Organism: Salvia bowleyana
Source: MapMan bin assignment (PLAZA 5.0)

Genes assigned to this bin (2):
- SalBow5G2324
- SalBow5G2758

MapMan bin: Protein translocation > peroxisome > importomer translocation system > cargo-receptor docking complex > component Pex14
Identifier: 23.4.1.2.2
Parent bin: Protein translocation > peroxisome > importomer translocation system > cargo-receptor docking complex
